MapMan bin: Photosynthesis > photophosphorylation > cytochrome b6/f complex > component PetM/VII
Species: Populus trichocarpa
Database: MapMan bin assignment (PLAZA 5.0)
Identifier: 1.1.2.7
Parent bin: Photosynthesis > photophosphorylation > cytochrome b6/f complex

Genes assigned to this bin (4):
LOC18097853 LOC18102124 LOC18104961 Potri.002G130000
